EMBL GEMs Arcobacter marinus SH 4D Col1: Threonine and Lysine Metabolism
Organism: Arcobacter marinus SH 4D Col1
12 reactions and 17 genes.
The model file names no subsystems; reactions are grouped by the subsystem or pathway that their identifiers have in BiGG, VMH, KEGG or MetaCyc, so a group may be only a fragment of its pathway.

reaction | equation | compartment | EC | gene rule | PMID
Aspartate kinase | L-Aspartate + ATP <=> 4-Phospho-L-aspartate + ADP | cytosol | 2.7.2.4 | WP_079579857.1 or WP_079580348.1 | -
Aspartate-semialdehyde dehydrogenase | L-Aspartate 4-semialdehyde + NADP+ + Phosphate <=> 4-Phospho-L-aspartate + H+ + NADPH | cytosol | 1.2.1.11 | WP_079580065.1 | -
Homoserine dehydrogenase (NADPH) | L-Homoserine + NADP+ <=> L-Aspartate 4-semialdehyde + H+ + NADPH | cytosol | 1.1.1.3 | WP_079580296.1 | -
Dihydrodipicolinate synthase | L-Aspartate 4-semialdehyde + Pyruvate => 2,3-Dihydrodipicolinate + H+ + 2 H2O | cytosol | - | WP_079577436.1 | -
Dihydrodipicolinate reductase (NADPH) | 2,3-Dihydrodipicolinate + H+ + NADPH => NADP+ + 2,3,4,5-Tetrahydrodipicolinate | cytosol | 1.3.1.26 | WP_079580055.1 | -
Tetrahydrodipicolinate succinylase | H2O + Succinyl-CoA + 2,3,4,5-Tetrahydrodipicolinate => CoA + N-Succinyl-2-L-amino-6-oxoheptanedioate | cytosol | 2.3.1.117 | WP_079577232.1 | -
Succinyldiaminopimelate transaminase | 2-Oxoglutarate + N-Succinyl-LL-2,6-diaminoheptanedioate <=> L-Glutamate + N-Succinyl-2-L-amino-6-oxoheptanedioate | cytosol | 2.6.1.17 | WP_079577671.1 or WP_079578004.1 | -
Homoserine kinase | ATP + L-Homoserine => ADP + H+ + O-Phospho-L-homoserine | cytosol | 2.7.1.39 | WP_079577871.1 or WP_079580024.1 | -
Threonine synthase | H2O + O-Phospho-L-homoserine => Phosphate + L-Threonine | cytosol | 4.2.3.1 | WP_079578196.1 or WP_079578266.1 or WP_079579994.1 | -
Succinyl-diaminopimelate desuccinylase | H2O + N-Succinyl-LL-2,6-diaminoheptanedioate => LL-2,6-Diaminoheptanedioate + Succinate | cytosol | 3.5.1.18 | WP_079580013.1 | -
Diaminopimelate epimerase | LL-2,6-Diaminoheptanedioate <=> Meso-2,6-Diaminoheptanedioate | cytosol | 5.1.1.7 | WP_079580338.1 | -
Diaminopimelate decarboxylase | Meso-2,6-Diaminoheptanedioate + H+ => CO2 + L-Lysine | cytosol | 4.1.1.20 | WP_079579780.1 | -

Genes: WP_079580065.1, WP_079579857.1, WP_079580348.1, WP_079579780.1, WP_079580338.1, WP_079580055.1, WP_079577436.1, WP_079580296.1, WP_079577871.1, WP_079580024.1, WP_079580013.1, WP_079577671.1, WP_079578004.1, WP_079577232.1, WP_079578196.1, WP_079578266.1, WP_079579994.1